EMBL GEMs Pseudodesulfovibrio indicus J2: Membrane Metabolism
Organism: Pseudodesulfovibrio indicus J2
9 reactions and 1 gene.
The model file names no subsystems; reactions are grouped by the subsystem or pathway that their identifiers have in BiGG, VMH, KEGG or MetaCyc, so a group may be only a fragment of its pathway.

1. FASm220
   3 H+ + (S)-Methylmalonyl-CoA + 2 NADPH + Arachidic acid -> CO2 + CoA + H2O + 2 NADP+ + Methyl behenic acid  (cytosol)
   Genes: WP_078063694.1

2. FASm240
   3 H+ + (S)-Methylmalonyl-CoA + 2 NADPH + Methyl behenic acid -> CO2 + CoA + H2O + 2 NADP+ + Dimethyl lignoceric acid  (cytosol)
   Genes: WP_078063694.1

3. FASm260
   3 H+ + (S)-Methylmalonyl-CoA + 2 NADPH + Dimethyl lignoceric acid -> CO2 + CoA + H2O + 2 NADP+ + Tri-methyl hexacosanoate  (cytosol)
   Genes: WP_078063694.1

4. FASm280
   3 H+ + (S)-Methylmalonyl-CoA + 2 NADPH + Tri-methyl hexacosanoate -> CO2 + CoA + H2O + 2 NADP+ + Tetra-methyl octacosanoate  (cytosol)
   Genes: WP_078063694.1

5. PDIMAS
   2 H+ + 2 Tetra-methyl octacosanoate + Phthiocerol A -> 2 H2O + Phthiocerol dimycocerosate A (Mtb)  (cytosol)

6. PREPTHS
   14 H+ + 2 Malonyl-CoA + 2 (S)-Methylmalonyl-CoA + 10 NADPH + Eicosanoyl-ACP (n-C20:0) -> 2 CO2 + 4 CoA + 5 H2O + 10 NADP+ + Phthiocerol precursor bound ACP  (cytosol)

7. PREPHACPH
   H2O + Phthiocerol precursor bound ACP -> Acyl carrier protein + H+ + Phthiocerol precursor  (cytosol)

8. PHTHDLS
   H+ + Phthiocerol precursor -> CO2 + Phthiodolone  (cytosol)

9. PHTHS
   S-Adenosyl-L-methionine + NADPH + Phthiodolone -> S-Adenosyl-L-homocysteine + NADP+ + Phthiocerol A  (cytosol)